Erythritol degradation in Caulobacter henricii

Class: Carbohydrate metabolism. Proteins placed by automatic annotation (unreviewed entries).

Member: L-erythrulose-1-phosphate isomerase (EC 5.3.1.33). Genes: tpiA (AQ619_08950, A0A0N7JHI2)
  L-erythrulose 1-phosphate = D-erythrulose 4-phosphate [RHEA:49588]
